GMP biosynthesis in Paenibacillus algorifonticola

Class: Purine metabolism. Proteins placed by automatic annotation (unreviewed entries).

Sub-pathway: GMP from XMP (L-Gln route)
Step 1 of 1: GMP synthase (glutamine-hydrolyzing) (EC 6.3.5.2). Genes: guaA (SAMN04487969_1538, A0A1I2J2T1)
  XMP + L-glutamine + ATP + H2O = GMP + L-glutamate + AMP + diphosphate + 2 H(+) [RHEA:11680]
